Organism: Cucumis sativus L.
Source: MapMan bin assignment (PLAZA 5.0)

Component DRE2 (2):
CsaV3_3G031510, CsaV3_3G032510

Component TAH18 (1):
CsaV3_4G004300

MapMan bin: Coenzyme metabolism > iron-sulfur cluster assembly machinery > cytosolic CIA system > assembly phase > electron donor complex
Identifier: 7.11.3.1.1
Parent bin: Coenzyme metabolism > iron-sulfur cluster assembly machinery > cytosolic CIA system > assembly phase
Child terms with annotated genes: Coenzyme metabolism > iron-sulfur cluster assembly machinery > cytosolic CIA system > assembly phase > electron donor complex > component DRE2 (2); Coenzyme metabolism > iron-sulfur cluster assembly machinery > cytosolic CIA system > assembly phase > electron donor complex > component TAH18 (1)
